# Phytohormone action > gibberellin > perception and signal transduction > signal transducer (DELLA)

Organism: Zoysia japonica ssp. nagirizaki
Source: MapMan bin assignment (PLAZA 5.0)

Genes assigned to this bin (4):
Zjn_sc00036.1.g00820.1.am.mk, Zjn_sc00013.1.g01680.1.am.mk, Zjn_sc00130.1.g00290.1.am.mk, Zjn_sc00014.1.g01600.1.am.mk

Identifier: 11.6.2.2
Parent bin: Phytohormone action > gibberellin > perception and signal transduction
